Nitrogen metabolism in Legionella gratiana Lyon 8420412
Subsystem of EMBL GEMs Legionella gratiana Lyon 8420412, a genome-scale metabolic model of Legionella gratiana Lyon 8420412. It holds 7 reactions and 6 genes.
The model file names no subsystems; reactions are grouped by the subsystem or pathway that their identifiers have in BiGG, VMH, KEGG or MetaCyc, so a group may be only a fragment of its pathway.

1. Agmatine deaminase (AGMDA), EC 3.5.3.12
   Agmatine + H2O → H+ + Ammonium + N-Carbamoylputrescine  (cytosol)

2. N-carbamoylputrescine amidohydrolase (CBPAH)
   2 H+ + 2 H2O + N-Carbamoylputrescine → Bicarbonate + Ammonium + Putrescine  (cytosol)
   Genes: WP_058498420.1

3. Allantoinase (ALLTN), EC 3.5.2.5
   Allantoin + H2O → Allantoate + H+  (cytosol)
   Genes: WP_058500246.1

4. GLYCL 2 (GLYCL_2), EC 2.1.2.10
   CO2 + 5,10-Methylenetetrahydrofolate + NADH + Ammonium → Glycine + NAD+ + 5,6,7,8-Tetrahydrofolate  (cytosol)
   Genes: WP_058498589.1

5. Carboxylic acid dissociation (H2CO3D)
   CO2 + H2O ⇌ Carbonic acid  (cytosol)
   Genes: WP_058499311.1 or WP_058500277.1

6. Nitric Oxide reductase (cytochrome b) periplasmic (NORZpp)
   Menaquinol 8 [cytosol] + 2 Nitric oxide [periplasm] → Menaquinone 8 [cytosol] + H2O [periplasm] + Nitrous oxide [periplasm]
   Genes: WP_058498506.1

7. Ureidoglycolate hydrolase (UGLYCH), EC 3.5.3.19
   2 H+ + H2O + (-)-Ureidoglycolate → CO2 + Glyoxylate + 2 Ammonium  (cytosol)